MapMan bin: Protein biosynthesis > ribosome biogenesis > small ribosomal subunit (SSU) > SSU processome > pre-40S ribosomal subunit nuclear assembly > MPP10 module > assembly factor (Imp3)
Species: Sorghum bicolor
Database: MapMan bin assignment (PLAZA 5.0)
Identifier: 17.1.3.2.1.1.1
Parent bin: Protein biosynthesis > ribosome biogenesis > small ribosomal subunit (SSU) > SSU processome > pre-40S ribosomal subunit nuclear assembly > MPP10 module

Genes assigned to this bin (2):
- LOC8061490 (U3 small nucleolar ribonucleoprotein protein IMP3)
- LOC8070276 (U3 small nucleolar ribonucleoprotein protein IMP3)
